Mitochondrial fatty acid beta-oxidation in Fulmarus glacialis

Class: Lipid metabolism. Proteins placed by automatic annotation (unreviewed entries).

Member: long-chain-acyl-CoA dehydrogenase (EC 1.3.8.8). Genes: N327_09185 (A0A093IV86)
  hexanoyl-CoA + oxidized [electron-transfer flavoprotein] + H(+) = (2E)-hexenoyl-CoA + reduced [electron-transfer flavoprotein] [RHEA:43464]
  tetradecanoyl-CoA + oxidized [electron-transfer flavoprotein] + H(+) = (2E)-tetradecenoyl-CoA + reduced [electron-transfer flavoprotein] [RHEA:47316]
  oxidized [electron-transfer flavoprotein] + hexadecanoyl-CoA + H(+) = (2E)-hexadecenoyl-CoA + reduced [electron-transfer flavoprotein] [RHEA:43448]
  dodecanoyl-CoA + oxidized [electron-transfer flavoprotein] + H(+) = (2E)-dodecenoyl-CoA + reduced [electron-transfer flavoprotein] [RHEA:47296]
  decanoyl-CoA + oxidized [electron-transfer flavoprotein] + H(+) = (2E)-decenoyl-CoA + reduced [electron-transfer flavoprotein] [RHEA:48176]
  octanoyl-CoA + oxidized [electron-transfer flavoprotein] + H(+) = (2E)-octenoyl-CoA + reduced [electron-transfer flavoprotein] [RHEA:48180]
  eicosanoyl-CoA + oxidized [electron-transfer flavoprotein] + H(+) = (2E)-eicosenoyl-CoA + reduced [electron-transfer flavoprotein] [RHEA:47236]
  octadecanoyl-CoA + oxidized [electron-transfer flavoprotein] + H(+) = (2E)-octadecenoyl-CoA + reduced [electron-transfer flavoprotein] [RHEA:47240]
  oxidized [electron-transfer flavoprotein] + (9Z)-octadecenoyl-CoA + H(+) = (2E,9Z)-octadecadienoyl-CoA + reduced [electron-transfer flavoprotein] [RHEA:47300]
  a long-chain 2,3-saturated fatty acyl-CoA + oxidized [electron-transfer flavoprotein] + H(+) = a long-chain (2E)-enoyl-CoA + reduced [electron-transfer flavoprotein] [RHEA:17721]
  (5Z)-tetradecenoyl-CoA + oxidized [electron-transfer flavoprotein] + H(+) = (2E,5Z)-tetradecadienoyl-CoA + reduced [electron-transfer flavoprotein] [RHEA:47448]
  docosanoyl-CoA + oxidized [electron-transfer flavoprotein] + H(+) = (2E)-docosenoyl-CoA + reduced [electron-transfer flavoprotein] [RHEA:47228]
  tetracosanoyl-CoA + oxidized [electron-transfer flavoprotein] + H(+) = (2E)-tetracosenoyl-CoA + reduced [electron-transfer flavoprotein] [RHEA:47232]
